Pathway: Mannose type O-glycan biosynthesis - Puccinia graminis
KEGG pathway pgr00515
Organism: Puccinia graminis (Eukaryotes > Fungi > Basidiomycetes > Pucciniomycetes)
Derived from the reference map by orthology, which does not show that the pathway is active here.
Class: Metabolism > Glycan biosynthesis and metabolism

[Reactions]
  Dolichyl phosphate D-mannose + [Protein]-L-serine => (Man)1 (Ser/Thr)1. Dolichyl phosphate D-mannose + [Protein]-L-serine <=> Dolichyl phosphate + G13027 (R07620, EC 2.4.1.109). Catalysed by dolichyl-phosphate-mannose-protein mannosyltransferase: PGTG_06935, PGTG_15219, PGTG_16656.
